# Cell wall organisation > cellulose > cellulose modification

Organism: Pisum sativum
Source: MapMan bin assignment (PLAZA 5.0)

Cell wall organisation > cellulose > cellulose modification > class-B endo-1,4-beta-glucanase (3):
- Psat7g009640
- Psat6g164160
- Psat5g233440

Cell wall organisation > cellulose > cellulose modification > class-C endo-1,4-beta-glucanase (1):
Psat7g177120

Identifier: 21.1.3
Parent bin: Cell wall organisation > cellulose
Child terms with annotated genes: Cell wall organisation > cellulose > cellulose modification > class-B endo-1,4-beta-glucanase (3); Cell wall organisation > cellulose > cellulose modification > class-C endo-1,4-beta-glucanase (1)
